# beta-Lactam resistance - Chimaeribacter arupi
KEGG pathway caru01501
Organism: Chimaeribacter arupi (Prokaryotes > Bacteria > Enterobacteria > Chimaeribacter)
Derived from the reference map by orthology, which does not show that the pathway is active here.
Class: Human Diseases > Drug resistance: antimicrobial

The beta-lactam antibiotics are the most widely used group of antibiotics, which exert their effect by interfering with the structural crosslinking of peptidoglycans in bacterial cell walls. Over the past decades, a rapid increase in the number of beta-lactam-resistant clinical isolates is observed. Bacterial resistance to beta-lactam antibiotics can be achieved by any of the following strategies: producing inactivating enzymes called beta-lactamases, altering the beta-lactam targets of penicillin-binding proteins (PBPs), reducing transport of beta-lactams into the periplasmic space via changes in porins, and using the mechanisms for exclusion of beta-lactams by way of efflux pumps. Resistance may result from intrinsic properties of organisms, through gene mutations, and through plasmid- and transposon-specified genes.

Interactions and regulation (reference wiring, genes placed by orthology)
* ompF activates beta-Lactam antibiotics.
* beta-Lactam antibiotics inhibits mrcA, mrdA, P0E69_10230 [ftsI]/P0E69_16655 [ftsI] and the complex of acrB/P0E69_10390 [acrB] + P0E69_10395 [acrA]/P0E69_14945 [acrA] + tolC group (tolC, P0E69_07305 [oprM], P0E69_10385 [oprM], P0E69_10420 [oprM], P0E69_20455 [oprM]).
* beta-Lactam antibiotics indirectly activates ampG and oppA group (oppA, oppB, oppC, oppF, P0E69_09990 [oppA], P0E69_11210 [oppA], P0E69_11190 [oppD]).
* oppA group indirectly activates nagZ.
* ampG indirectly activates nagZ.
* ompC activates beta-Lactam antibiotics.
* bla inhibits beta-Lactam antibiotics.

Genes
* ompF (P0E69_12920): porin OmpF [K09476]
* ompC (P0E69_06260): porin OmpC [K09475]
* ampG (P0E69_15100): muropeptide MFS transporter AmpG [K08218]
* nagZ (P0E69_12265): beta-N-acetylhexosaminidase [K01207; EC 3.2.1.52]
* P0E69_09990: peptide ABC transporter substrate-binding protein [K15580]
* oppA (P0E69_11205): oligopeptide ABC transporter substrate-binding protein OppA [K15580]
* P0E69_11210: ABC transporter substrate-binding protein [K15580]
* oppB (P0E69_11200): oligopeptide ABC transporter permease OppB [K15581]
* oppC (P0E69_11195): oligopeptide ABC transporter permease OppC [K15582]
* P0E69_11190: ABC transporter ATP-binding protein [K15583]
* oppF (P0E69_11185): murein tripeptide/oligopeptide ABC transporter ATP binding protein OppF [K10823]
* bla (P0E69_22805): class A beta-lactamase [K17836; EC 3.5.2.6]
* P0E69_10395: efflux RND transporter periplasmic adaptor subunit [K03585]
* P0E69_14945: efflux RND transporter periplasmic adaptor subunit [K03585]
* P0E69_10390: efflux RND transporter permease subunit [K18138]
* acrB (P0E69_14950): multidrug efflux RND transporter permease subunit AcrB [K18138]
* P0E69_07305: efflux transporter outer membrane subunit [K18139]
* P0E69_10385: efflux transporter outer membrane subunit [K18139]
* P0E69_10420: efflux transporter outer membrane subunit [K18139]
* P0E69_20455: efflux transporter outer membrane subunit [K18139]
* tolC (P0E69_03340): outer membrane channel protein TolC [K12340]
* mrcA (P0E69_01130): peptidoglycan glycosyltransferase/peptidoglycan DD-transpeptidase MrcA [K05366; EC 2.4.99.28, 3.4.16.4]
* mrdA (P0E69_10225): penicillin-binding protein 2 [K05515; EC 3.4.16.4]
* mrdA (P0E69_14535): peptidoglycan DD-transpeptidase MrdA [K05515; EC 3.4.16.4]
* P0E69_10230: penicillin-binding transpeptidase domain-containing protein [K03587; EC 3.4.16.4]
* P0E69_16655: peptidoglycan glycosyltransferase FtsI [K03587; EC 3.4.16.4]
